# Teichoic acid biosynthesis - Sphingopyxis terrae subsp. terrae
KEGG pathway ster00552
Organism: Sphingopyxis terrae subsp. terrae (Prokaryotes > Bacteria > Alphaproteobacteria > Sphingopyxis)
Derived from the reference map by orthology, which does not show that the pathway is active here.
Class: Metabolism > Glycan biosynthesis and metabolism

Teichoic acids (TAs) are a class of cell surface glycopolymers found in the cell wall of Gram-positive bacteria. They are anionic polymers consisting of glycerol phosphate (GroP) or ribitol phosphate (RboP) repeat units linked by phosphodiester bonds. There are two types of teichoic acids: wall teichoic acid (WTA), which is attached to peptidoglycan by a disaccharide linkage unit, and lipoteichoic acid (LTA), which is attached to the plasma membrane by the Glc-DAG anchor. The repat units of both WTA and LTA may further be modified by glycosyl residues and/or D-alanine esters, generating structural variations.

Reactions
* di-trans,poly-cis-Undecaprenyl diphosphate => di-trans,poly-cis-Undecaprenyl phosphate. di-trans,poly-cis-Undecaprenyl diphosphate + H2O <=> di-trans,poly-cis-Undecaprenyl phosphate + Orthophosphate (R05627, EC 3.6.1.27). Catalysed by undecaprenyl-diphosphatase: AOA14_01350.
* UDP-N-acetyl-alpha-D-glucosamine => UDP-2-acetamido-4-dehydro-2,6-dideoxyglucose. UDP-N-acetyl-alpha-D-glucosamine <=> UDP-2-acetamido-4-dehydro-2,6-dideoxyglucose + H2O (R10266, EC 4.2.1.135). Catalysed by UDP-N-acetylglucosamine 4,6-dehydratase: AOA14_13575.
